Coenzyme metabolism > pyridoxalphosphate biosynthesis > pyridoxal 5'-phosphate synthase complex > glutaminase component
Phyllostachys edulis, MapMan bin assignment (PLAZA 5.0)

Identifier: 7.7.1.2
Parent bin: Coenzyme metabolism > pyridoxalphosphate biosynthesis > pyridoxal 5'-phosphate synthase complex

Genes assigned to this bin (4):
PH02Gene01170 PH02Gene10261 PH02Gene14641 PH02Gene48483
